# Multi-process regulation > ROP-GTPase regulatory system > RopGAP GTPase-activating activities > ROP-activating protein (RenGAP)

Organism: Spirodela polyrhiza
Source: MapMan bin assignment (MapMan store resource 545)

Genes assigned to this bin (2):
- spipo3g0060600
- spipo7g0003500

Identifier: 27.5.2.2
Parent bin: Multi-process regulation > ROP-GTPase regulatory system > RopGAP GTPase-activating activities
